A KEGG organism pathway
Organism: Acinetobacter baumannii MDR-TJ (Prokaryotes > Bacteria > other Gammaproteobacteria > Acinetobacter)
The steps and any description are KEGG's general ones. This genome's genes are matched to them by orthology.

Reaction sequence 1 (genes listed for only part of it):
1. L-Leucine <=> 4-Methyl-2-oxopentanoate. L-Leucine + 2-Oxoglutarate <=> 4-Methyl-2-oxopentanoate + L-Glutamate (R01090, EC 2.6.1.42). Catalysed by branched-chain amino acid aminotransferase: ABTJ_00550.
2. 4-Methyl-2-oxopentanoate + Enzyme N6-(lipoyl)lysine => [Dihydrolipoyllysine-residue (2-methylpropanoyl)transferase] S-(3-methylbutanoyl)dihydrolipoyllysine. Reaction R07601 then R07602. No gene is listed for this step.
3. [Dihydrolipoyllysine-residue (2-methylpropanoyl)transferase] S-(3-methylbutanoyl)dihydrolipoyllysine => 3-Methylbutanoyl-CoA + Enzyme N6-(dihydrolipoyl)lysine. Reaction R04097. No gene is listed for this step.
4. Enzyme N6-(dihydrolipoyl)lysine => Enzyme N6-(lipoyl)lysine. Enzyme N6-(dihydrolipoyl)lysine + NAD+ <=> Enzyme N6-(lipoyl)lysine + NADH + H+ (R07618, EC 1.8.1.4). Catalysed by dihydrolipoyl dehydrogenase: ABTJ_00519, ABTJ_00758, ABTJ_01970.
5. From the product of step 3: 3-Methylbutanoyl-CoA => 3-Methylcrotonyl-CoA. 3-Methylbutanoyl-CoA + FAD <=> 3-Methylcrotonyl-CoA + FADH2 (R04095, EC 1.3.8.4, 1.3.8.7). Catalysed by acyl-CoA dehydrogenase: ABTJ_00487, ABTJ_01725, ABTJ_01763, ABTJ_02040; isovaleryl-CoA dehydrogenase: ABTJ_02301.
6. 3-Methylcrotonyl-CoA => 3-Methylglutaconyl-CoA. ATP + 3-Methylcrotonyl-CoA + HCO3- <=> ADP + Orthophosphate + 3-Methylglutaconyl-CoA (R04138, EC 6.4.1.4). Catalysed by 3-methylcrotonyl-CoA carboxylase alpha subunit: ABTJ_02304; 3-methylcrotonyl-CoA carboxylase beta subunit: ABTJ_02302.
7. 3-Methylglutaconyl-CoA <=> (S)-3-Hydroxy-3-methylglutaryl-CoA. (S)-3-Hydroxy-3-methylglutaryl-CoA <=> 3-Methylglutaconyl-CoA + H2O (R02085, EC 4.2.1.18). Catalysed by methylglutaconyl-CoA hydratase: ABTJ_02303.
8. (S)-3-Hydroxy-3-methylglutaryl-CoA => Acetoacetate. (S)-3-Hydroxy-3-methylglutaryl-CoA <=> Acetyl-CoA + Acetoacetate (R01360, EC 4.1.3.4). Catalysed by hydroxymethylglutaryl-CoA lyase: ABTJ_02305.

Further reactions:
* Propanoyl-CoA => (S)-Methylmalonyl-CoA. ATP + Propanoyl-CoA + HCO3- <=> ADP + Orthophosphate + (S)-Methylmalonyl-CoA (R01859, EC 6.4.1.3). Catalysed by acetyl-CoA/propionyl-CoA/long-chain acyl-CoA carboxylase, biotin carboxylase, biotin carboxyl carrier protein: ABTJ_02438.
* (S)-2-Methylbutanoyl-CoA => 2-Methylbut-2-enoyl-CoA. (S)-2-Methylbutanoyl-CoA + Acceptor <=> 2-Methylbut-2-enoyl-CoA + Reduced acceptor (R03172, EC 1.3.8.1, 1.3.8.7). Catalysed by butyryl-CoA dehydrogenase: ABTJ_03705; acyl-CoA dehydrogenase: ABTJ_00487, ABTJ_01725, ABTJ_01763, ABTJ_02040.
* 2-Methylbut-2-enoyl-CoA => (2S,3S)-3-Hydroxy-2-methylbutanoyl-CoA. (2S,3S)-3-Hydroxy-2-methylbutanoyl-CoA <=> 2-Methylbut-2-enoyl-CoA + H2O (R04204, EC 4.2.1.17). Catalysed by enoyl-CoA hydratase: ABTJ_02317, ABTJ_02366, ABTJ_03704; 3-hydroxyacyl-CoA dehydrogenase / enoyl-CoA hydratase / 3-hydroxybutyryl-CoA epimerase: ABTJ_00604; 3-hydroxyacyl-CoA dehydrogenase / enoyl-CoA hydratase / 3-hydroxybutyryl-CoA epimerase / enoyl-CoA isomerase: ABTJ_03469.
* (2S,3S)-3-Hydroxy-2-methylbutanoyl-CoA <=> 2-Methylacetoacetyl-CoA. (2S,3S)-3-Hydroxy-2-methylbutanoyl-CoA + NAD+ <=> 2-Methylacetoacetyl-CoA + NADH + H+ (R04203, EC 1.1.1.35). Catalysed by 3-hydroxyacyl-CoA dehydrogenase / enoyl-CoA hydratase / 3-hydroxybutyryl-CoA epimerase: ABTJ_00604; 3-hydroxyacyl-CoA dehydrogenase / enoyl-CoA hydratase / 3-hydroxybutyryl-CoA epimerase / enoyl-CoA isomerase: ABTJ_03469.
* 2-Methylacetoacetyl-CoA => Propanoyl-CoA + Acetyl-CoA. Propanoyl-CoA + Acetyl-CoA <=> CoA + 2-Methylacetoacetyl-CoA (R00927, EC 2.3.1.16). Catalysed by acetyl-CoA acyltransferase: ABTJ_03470.
* Acetyl-CoA <=> Acetoacetyl-CoA. 2 Acetyl-CoA <=> CoA + Acetoacetyl-CoA (R00238, EC 2.3.1.16, 2.3.1.9). Catalysed by acetyl-CoA C-acetyltransferase: ABTJ_00605, ABTJ_00614, ABTJ_01487, ABTJ_01941; acetyl-CoA acyltransferase: ABTJ_03470.
* 2-Methylpropanoyl-CoA => 2-Methylprop-2-enoyl-CoA. 2-Methylpropanoyl-CoA + Acceptor <=> 2-Methylprop-2-enoyl-CoA + Reduced acceptor (R02661, EC 1.3.8.1, 1.3.8.7). Catalysed by butyryl-CoA dehydrogenase: ABTJ_03705; acyl-CoA dehydrogenase: ABTJ_00487, ABTJ_01725, ABTJ_01763, ABTJ_02040.
* 2-Methylprop-2-enoyl-CoA => (S)-3-Hydroxyisobutyryl-CoA. 2-Methylprop-2-enoyl-CoA + H2O <=> (S)-3-Hydroxyisobutyryl-CoA (R04224, EC 4.2.1.17). Catalysed by enoyl-CoA hydratase: ABTJ_02317, ABTJ_02366, ABTJ_03704; 3-hydroxyacyl-CoA dehydrogenase / enoyl-CoA hydratase / 3-hydroxybutyryl-CoA epimerase: ABTJ_00604; 3-hydroxyacyl-CoA dehydrogenase / enoyl-CoA hydratase / 3-hydroxybutyryl-CoA epimerase / enoyl-CoA isomerase: ABTJ_03469.
* (S)-3-Hydroxyisobutyrate <=> (S)-Methylmalonate semialdehyde. (S)-3-Hydroxyisobutyrate + NAD+ <=> (S)-Methylmalonate semialdehyde + NADH + H+ (R05066, EC 1.1.1.31). Catalysed by 3-hydroxyisobutyrate dehydrogenase: ABTJ_03707.
* (S)-Methylmalonate semialdehyde => Methylmalonate. (S)-Methylmalonate semialdehyde + NAD+ + H2O <=> Methylmalonate + NADH + H+ (R03869, EC 1.2.1.3). Catalysed by aldehyde dehydrogenase (NAD+): ABTJ_01104.
* 3-Methylcrotonyl-CoA <=> 3-Hydroxyisovaleryl-CoA. 3-Hydroxyisovaleryl-CoA <=> 3-Methylcrotonyl-CoA + H2O (R04137, EC 4.2.1.17). Catalysed by enoyl-CoA hydratase: ABTJ_02317, ABTJ_02366, ABTJ_03704; 3-hydroxyacyl-CoA dehydrogenase / enoyl-CoA hydratase / 3-hydroxybutyryl-CoA epimerase: ABTJ_00604; 3-hydroxyacyl-CoA dehydrogenase / enoyl-CoA hydratase / 3-hydroxybutyryl-CoA epimerase / enoyl-CoA isomerase: ABTJ_03469.
* Acetoacetate <=> Acetoacetyl-CoA. Succinyl-CoA + Acetoacetate <=> Succinate + Acetoacetyl-CoA (R00410, EC 2.8.3.5). Catalysed by 3-oxoacid CoA-transferase subunit A: ABTJ_01938; 3-oxoacid CoA-transferase subunit B: ABTJ_01939.
* L-Valine <=> 3-Methyl-2-oxobutanoic acid. L-Valine + 2-Oxoglutarate <=> 3-Methyl-2-oxobutanoic acid + L-Glutamate (R01214, EC 2.6.1.42). Catalysed by branched-chain amino acid aminotransferase: ABTJ_00550.
* 2-Methyl-3-oxopropanoate => Propanoyl-CoA. 2-Methyl-3-oxopropanoate + CoA + NAD+ <=> Propanoyl-CoA + CO2 + NADH + H+ (R00922, EC 1.2.1.27). Catalysed by malonate-semialdehyde dehydrogenase (acetylating) / methylmalonate-semialdehyde dehydrogenase: ABTJ_01098, ABTJ_01284, ABTJ_03708.
* L-Isoleucine <=> (S)-3-Methyl-2-oxopentanoic acid. L-Isoleucine + 2-Oxoglutarate <=> (S)-3-Methyl-2-oxopentanoic acid + L-Glutamate (R02199, EC 2.6.1.42). Catalysed by branched-chain amino acid aminotransferase: ABTJ_00550.
* L-3-Aminoisobutanoate <=> (S)-Methylmalonate semialdehyde. L-Alanine + (S)-Methylmalonate semialdehyde <=> Pyruvate + L-3-Aminoisobutanoate (R04187, EC 2.6.1.18). Catalysed by beta-alanine--pyruvate transaminase: ABTJ_01283.

The pathway described above: Valine, leucine and isoleucine degradation - Acinetobacter baumannii MDR-TJ
KEGG pathway abr00280
Class: Metabolism > Amino acid metabolism
